L-proline biosynthesis in Neisseria gonorrhoeae FA 1090

Class: Amino-acid biosynthesis. Proteins placed by automatic annotation (unreviewed entries).

Sub-pathway: L-proline from L-glutamate 5-semialdehyde
Step 1 of 1: pyrroline-5-carboxylate reductase (EC 1.5.1.2). Genes: proC (NGO_1905, Q5F5L8)
  L-proline + NADP(+) = (S)-1-pyrroline-5-carboxylate + NADPH + 2 H(+) [RHEA:14109]
  L-proline + NAD(+) = (S)-1-pyrroline-5-carboxylate + NADH + 2 H(+) [RHEA:14105]
